Organism: Salisediminibacterium halotolerans. Proteins placed by automatic annotation (unreviewed entries).

Sub-pathway: D-glyceraldehyde 3-phosphate and glycerone phosphate from D-tagatose 6-phosphate
Step 1 of 2: tagatose-6-phosphate kinase (EC 2.7.1.144). Genes: SAMN05444126_11315 (A0A1H9U7I8), SAMN05444126_11623 (A0A1H9UVS0)
  D-tagatofuranose 6-phosphate + ATP = D-tagatofuranose 1,6-bisphosphate + ADP + H(+) [RHEA:12420]

Pathway: D-tagatose 6-phosphate degradation (carbohydrate metabolism) in Salisediminibacterium halotolerans.
